Pathway: Glyoxylate and dicarboxylate metabolism - Chryseobacterium chendengshani
KEGG pathway cchn00630
Organism: Chryseobacterium chendengshani (Prokaryotes > Bacteria > Bacteroidota > Chryseobacterium)
Derived from the reference map by orthology, which does not show that the pathway is active here.
Only part of this genome's gene assignments is listed here.
Class: Metabolism > Carbohydrate metabolism

[Reactions]
Glycine => Ammonia. Glycine + Tetrahydrofolate + NAD+ <=> 5,10-Methylenetetrahydrofolate + Ammonia + CO2 + NADH + H+ (R01221, EC 1.4.1.27). Catalysed by dihydrolipoyl dehydrogenase: lpdA (K0U91_11855), lpdA (K0U91_13395); glycine cleavage system T protein (aminomethyltransferase): gcvT (K0U91_00075).
Acetate => Acetyl-CoA. ATP + Acetate + CoA <=> AMP + Diphosphate + Acetyl-CoA (R00235, EC 6.2.1.1). Catalysed by acetyl-CoA synthetase: acs (K0U91_15680).
